MapMan bin: RNA processing > organelle machinery > RNA modification > tRNA modification > MnmA pathway
Species: Schrenkiella parvula
Database: MapMan bin assignment (PLAZA 5.0)
Identifier: 16.11.3.1.1
Parent bin: RNA processing > organelle machinery > RNA modification > tRNA modification
Child terms with annotated genes: RNA processing > organelle machinery > RNA modification > tRNA modification > MnmA pathway > tRNA thiouridylase (1)

RNA processing > organelle machinery > RNA modification > tRNA modification > MnmA pathway > tRNA thiouridylase (1):
Sp1g37990
